Organism: Maribacter spongiicola. Proteins placed by automatic annotation (unreviewed entries).

Member: molybdopterin molybdotransferase (EC 2.10.1.1). Genes: CLV90_1742 (A0A4R7K2E7)
  adenylyl-molybdopterin + molybdate = Mo-molybdopterin + AMP + H(+) [RHEA:35047]
Member: GTP 3',8-cyclase (EC 4.1.99.22). Genes: CLV90_1737 (A0A4R7K1F7)
  GTP + AH2 + S-adenosyl-L-methionine = (8S)-3',8-cyclo-7,8-dihydroguanosine 5'-triphosphate + 5'-deoxyadenosine + L-methionine + A + H(+) [RHEA:49576]
Member: cyclic pyranopterin monophosphate synthase (EC 4.6.1.17). Genes: CLV90_1738 (A0A4R7K1E1)
  (8S)-3',8-cyclo-7,8-dihydroguanosine 5'-triphosphate = cyclic pyranopterin phosphate + diphosphate [RHEA:49580]
Other members. Genes: CLV90_1735 (A0A4R7K4T4)

Pathway: molybdopterin biosynthesis (cofactor biosynthesis) in Maribacter spongiicola.
